Oleispira_sp__MAG_02__testmultiplegenomes_RAST_fbamodel_SEED_model (TheMEMOLab/SalmonMicrobialGenomeAtlas_SMGA): Riboflavin metabolism
Organism: Oleispira sp.
6 reactions and 7 genes.
The model file names no subsystems; reactions are grouped by the subsystem or pathway that their identifiers have in BiGG, VMH, KEGG or MetaCyc, so a group may be only a fragment of its pathway.

reaction | equation | compartment | EC | gene rule | PMID
rxn05040_c0: D ribulose 5 phosphate formate lyase L 3 4 dihydroxybutan 2 one 4 phosphate forming | D-Ribulose5-phosphate -> Formate + H+ + 3-4-dihydroxy-2-butanone4-phosphate | cytosol_0 | 4.1.99.12 | Oleispira_sp._MAG_02__testmultiplegenomes.RAST.CDS.82 | -
rxn03080_c0: 5 amino 6 D ribitylaminouracil butanedionetransferase | 4--1-D-Ribitylamino-5-aminouracil + 3-4-dihydroxy-2-butanone4-phosphate -> 2 H2O + Phosphate + H+ + 6-7-Dimethyl-8--1-D-ribityllumazine | cytosol_0 | 2.5.1.78 | Oleispira_sp._MAG_02__testmultiplegenomes.RAST.CDS.81 | -
rxn00048_c0: 6 7 Dimethyl 8 1 D ribityllumazine 6 7 dimethyl 8 1 D ribityllumazine 2 3 butanediyltransferase | H+ + 2 6-7-Dimethyl-8--1-D-ribityllumazine -> Riboflavin + 4--1-D-Ribitylamino-5-aminouracil | cytosol_0 | 2.5.1.9 | Oleispira_sp._MAG_02__testmultiplegenomes.RAST.CDS.1179 or Oleispira_sp._MAG_02__testmultiplegenomes.RAST.CDS.83 | -
rxn00392_c0: ATP:riboflavin 5'-phosphotransferase | ATP + Riboflavin <-> ADP + FMN + H+ | cytosol_0 | 2.7.1.26 | Oleispira_sp._MAG_02__testmultiplegenomes.RAST.CDS.1988 or Oleispira_sp._MAG_02__testmultiplegenomes.RAST.CDS.370 | -
rxn00122_c0: ATP:FMN adenylyltransferase | ATP + FMN -> PPi + FAD | cytosol_0 | 2.7.7.2 | Oleispira_sp._MAG_02__testmultiplegenomes.RAST.CDS.1988 or Oleispira_sp._MAG_02__testmultiplegenomes.RAST.CDS.370 | -
rxn00300_c0: GTP 7 8 8 9 dihydrolase diphosphate forming | 3 H2O + GTP -> PPi + Formate + 3 H+ + 2,5-Diamino-6-(5'-phosphoribosylamino)-4-pyrimidineone | cytosol_0 | 3.5.4.25 | Oleispira_sp._MAG_02__testmultiplegenomes.RAST.CDS.1243 or Oleispira_sp._MAG_02__testmultiplegenomes.RAST.CDS.82 | -